A KEGG organism pathway
Organism: Mesoterricola silvestris (Prokaryotes > Bacteria > Acidobacteriota > Mesoterricola)
Genes are placed on KEGG's reference pathway by orthology. The organism may not use every step.
Only part of this genome's gene assignments is listed here.

Reactions:
* L-Tyrosine => L-Tyrosyl-tRNA(Tyr). ATP + L-Tyrosine + tRNA(Tyr) <=> AMP + Diphosphate + L-Tyrosyl-tRNA(Tyr) (R02918, EC 6.1.1.1). Catalysed by tyrosyl-tRNA synthetase: tyrS (METEAL_09030).
* L-Alanine => L-Alanyl-tRNA. ATP + L-Alanine + tRNA(Ala) <=> AMP + Diphosphate + L-Alanyl-tRNA (R03038, EC 6.1.1.7). Catalysed by alanyl-tRNA synthetase: alaS_1 (METEAL_12220), alaS_2 (METEAL_39360).
* L-Arginine => L-Arginyl-tRNA(Arg). ATP + L-Arginine + tRNA(Arg) <=> AMP + Diphosphate + L-Arginyl-tRNA(Arg) (R03646, EC 6.1.1.19). Catalysed by arginyl-tRNA synthetase: argS (METEAL_07840).
* L-Asparagine => L-Asparaginyl-tRNA(Asn). ATP + L-Asparagine + tRNA(Asn) <=> AMP + Diphosphate + L-Asparaginyl-tRNA(Asn) (R03648, EC 6.1.1.22). Catalysed by asparaginyl-tRNA synthetase: asnS (METEAL_00860).
* L-Asparaginyl-tRNA(Asn) => L-Aspartyl-tRNA(Asn). L-Asparaginyl-tRNA(Asn) + L-Glutamate + Orthophosphate + ADP <=> L-Aspartyl-tRNA(Asn) + L-Glutamine + ATP + H2O (R04212, EC 6.3.5.6). Catalysed by aspartyl-tRNA(Asn)/glutamyl-tRNA(Gln) amidotransferase subunit A: gatA (METEAL_16370); aspartyl-tRNA(Asn)/glutamyl-tRNA(Gln) amidotransferase subunit B: gatB (METEAL_42110); aspartyl-tRNA(Asn)/glutamyl-tRNA(Gln) amidotransferase subunit C: gatC (METEAL_29840).
* L-Cysteine => L-Cysteinyl-tRNA(Cys). ATP + L-Cysteine + tRNA(Cys) <=> AMP + Diphosphate + L-Cysteinyl-tRNA(Cys) (R03650, EC 6.1.1.16). Catalysed by cysteinyl-tRNA synthetase: cysS (METEAL_13670).
* L-Glutamine => Glutaminyl-tRNA. ATP + L-Glutamine + tRNA(Gln) <=> AMP + Diphosphate + Glutaminyl-tRNA (R03652, EC 6.1.1.18). Catalysed by glutaminyl-tRNA synthetase: glnS (METEAL_39730).
* Glutaminyl-tRNA => L-Glutamyl-tRNA(Gln). Glutaminyl-tRNA + L-Glutamate + Orthophosphate + ADP <=> L-Glutamyl-tRNA(Gln) + L-Glutamine + ATP + H2O (R03905, EC 6.3.5.7). Catalysed by aspartyl-tRNA(Asn)/glutamyl-tRNA(Gln) amidotransferase subunit A: gatA; aspartyl-tRNA(Asn)/glutamyl-tRNA(Gln) amidotransferase subunit B: gatB; aspartyl-tRNA(Asn)/glutamyl-tRNA(Gln) amidotransferase subunit C: gatC; glutamyl-tRNA(Gln) amidotransferase subunit E: METEAL_36010; glutamyl-tRNA(Gln) amidotransferase subunit D: METEAL_36020.
* Glycine => Glycyl-tRNA(Gly). ATP + Glycine + tRNA(Gly) <=> AMP + Diphosphate + Glycyl-tRNA(Gly) (R03654, EC 6.1.1.14). Catalysed by glycyl-tRNA synthetase alpha chain: glyQ (METEAL_25790); glycyl-tRNA synthetase beta chain: glyS (METEAL_25800).
* L-Histidine => L-Histidyl-tRNA(His). ATP + L-Histidine + tRNA(His) <=> AMP + Diphosphate + L-Histidyl-tRNA(His) (R03655, EC 6.1.1.21). Catalysed by histidyl-tRNA synthetase: METEAL_39050.
* L-Isoleucine => L-Isoleucyl-tRNA(Ile). ATP + L-Isoleucine + tRNA(Ile) <=> AMP + Diphosphate + L-Isoleucyl-tRNA(Ile) (R03656, EC 6.1.1.5). Catalysed by isoleucyl-tRNA synthetase: ileS (METEAL_17510).
* L-Leucine => L-Leucyl-tRNA. ATP + L-Leucine + tRNA(Leu) <=> AMP + Diphosphate + L-Leucyl-tRNA (R03657, EC 6.1.1.4). Catalysed by leucyl-tRNA synthetase: leuS (METEAL_37940).
* L-Lysine => L-Lysyl-tRNA. ATP + L-Lysine + tRNA(Lys) <=> AMP + Diphosphate + L-Lysyl-tRNA (R03658, EC 6.1.1.6). Catalysed by lysyl-tRNA synthetase, class II: lysS (METEAL_07960).
* L-Methionine => L-Methionyl-tRNA. ATP + L-Methionine + tRNA(Met) <=> AMP + Diphosphate + L-Methionyl-tRNA (R03659, EC 6.1.1.10). Catalysed by methionyl-tRNA synthetase: metG (METEAL_18480).
* L-Methionyl-tRNA + 10-Formyltetrahydrofolate <=> Tetrahydrofolate + N-Formylmethionyl-tRNA (R03940, EC 2.1.2.9). Catalysed by methionyl-tRNA formyltransferase: METEAL_02680, fmt (METEAL_35780).
* L-Phenylalanine => L-Phenylalanyl-tRNA(Phe). ATP + L-Phenylalanine + tRNA(Phe) <=> AMP + Diphosphate + L-Phenylalanyl-tRNA(Phe) (R03660, EC 6.1.1.20). Catalysed by phenylalanyl-tRNA synthetase alpha chain: pheS (METEAL_40370); phenylalanyl-tRNA synthetase beta chain: pheT (METEAL_40360).
* L-Proline => L-Prolyl-tRNA(Pro). ATP + L-Proline + tRNA(Pro) <=> AMP + Diphosphate + L-Prolyl-tRNA(Pro) (R03661, EC 6.1.1.15). Catalysed by prolyl-tRNA synthetase: proS (METEAL_14200).
* L-Serine => L-Seryl-tRNA(Ser). ATP + L-Serine + tRNA(Ser) <=> AMP + Diphosphate + L-Seryl-tRNA(Ser) (R03662, EC 6.1.1.11). Catalysed by seryl-tRNA synthetase: serS (METEAL_06010), METEAL_35740.
* L-Threonine => L-Threonyl-tRNA(Thr). ATP + L-Threonine + tRNA(Thr) <=> AMP + Diphosphate + L-Threonyl-tRNA(Thr) (R03663, EC 6.1.1.3). Catalysed by threonyl-tRNA synthetase: thrS (METEAL_40410).
* L-Tryptophan => L-Tryptophanyl-tRNA(Trp). ATP + L-Tryptophan + tRNA(Trp) <=> AMP + Diphosphate + L-Tryptophanyl-tRNA(Trp) (R03664, EC 6.1.1.2). Catalysed by tryptophanyl-tRNA synthetase: METEAL_14460.
* L-Valine => L-Valyl-tRNA(Val). ATP + L-Valine + tRNA(Val) <=> AMP + Diphosphate + L-Valyl-tRNA(Val) (R03665, EC 6.1.1.9). Catalysed by valyl-tRNA synthetase: valS (METEAL_05500).
* L-Aspartate => L-Aspartyl-tRNA(Asp). tRNA(Asp) + L-Aspartate + ATP <=> L-Aspartyl-tRNA(Asp) + Diphosphate + AMP (R05577, EC 6.1.1.12). Catalysed by aspartyl-tRNA synthetase: aspS (METEAL_39030).
* L-Glutamate => L-Glutamyl-tRNA(Glu). tRNA(Glu) + L-Glutamate + ATP <=> L-Glutamyl-tRNA(Glu) + Diphosphate + AMP (R05578, EC 6.1.1.17). Catalysed by glutamyl-tRNA synthetase: gltX (METEAL_39740).
* L-Serine => L-Seryl-tRNA(Sec). ATP + L-Serine + tRNA(Sec) <=> AMP + Diphosphate + L-Seryl-tRNA(Sec) (R08218, EC 6.1.1.11). Catalysed by seryl-tRNA synthetase: serS, METEAL_35740.

Other genes on the map:
* METEAL_t00070: tRNA-Asp [K14221]
* METEAL_t00010: tRNA-Phe [K14231]

Name of this pathway: Aminoacyl-tRNA biosynthesis - Mesoterricola silvestris
KEGG pathway msil00970
Class: Genetic Information Processing > Translation
